A KEGG organism pathway
Organism: Nitrobacter vulgaris MLSD-S22
The steps and any description are KEGG's general ones. This genome's genes are matched to them by orthology.
Only part of this genome's gene assignments is listed here.

## Reactions
6-(Hydroxymethyl)-7,8-dihydropterin => 6-Hydroxymethyl-7,8-dihydropterin diphosphate. ATP + 6-(Hydroxymethyl)-7,8-dihydropterin <=> AMP + 6-Hydroxymethyl-7,8-dihydropterin diphosphate (R03503, EC 2.7.6.3). Catalysed by 2-amino-4-hydroxy-6-hydroxymethyldihydropteridine diphosphokinase: folK (ACS5HD_16790).
GTP => 2,5-Diamino-6-(5-phospho-D-ribosylamino)pyrimidin-4(3H)-one. GTP + 4 H2O <=> Formate + 2,5-Diamino-6-(5-phospho-D-ribosylamino)pyrimidin-4(3H)-one + 2 Orthophosphate (R00425, EC 3.5.4.25). Catalysed by 3,4-dihydroxy 2-butanone 4-phosphate synthase / GTP cyclohydrolase II: ribB (ACS5HD_07850).
7-Carboxy-7-carbaguanine => 7-Cyano-7-carbaguanine. 2 ATP + Ammonia + 7-Carboxy-7-carbaguanine <=> 2 AMP + 2 Diphosphate + 7-Cyano-7-carbaguanine (R09978, EC 6.3.4.20). Catalysed by 7-cyano-7-deazaguanine synthase: queC (ACS5HD_12500).
GTP => (8S)-3',8-Cyclo-7,8-dihydroguanosine 5'-triphosphate. GTP + S-Adenosyl-L-methionine + Reduced acceptor <=> (8S)-3',8-Cyclo-7,8-dihydroguanosine 5'-triphosphate + 5'-Deoxyadenosine + L-Methionine + Acceptor (R09394, EC 4.1.99.22). Catalysed by GTP 3',8-cyclase: moaA (ACS5HD_11410).
Molybdopterin => Adenylated molybdopterin. ATP + Molybdopterin <=> Diphosphate + Adenylated molybdopterin (R09726, EC 2.7.7.75). Catalysed by molybdopterin adenylyltransferase: moaB (ACS5HD_19285).

This pathway is Folate biosynthesis - Nitrobacter vulgaris MLSD-S22.
KEGG pathway nvb00790
Class: Metabolism > Metabolism of cofactors and vitamins

## Modules complete in this genome
PreQ1 biosynthesis, GTP => 7-Aminomethyl-7-deazaguanine (M00988)
